EMBL GEMs Eudoraea adriatica DSM 19308, a genome-scale metabolic model of Eudoraea adriatica DSM 19308: subsystems with one or two reactions
The model file names no subsystems; reactions are grouped by the subsystem or pathway that their identifiers have in BiGG, VMH, KEGG or MetaCyc, so a group may be only a fragment of its pathway.

1. 2 succinyl 6 hydroxy 2 4 cyclohexadiene 1 carboxylate synthase, EC 2.2.1.9, 2.5.1.64, 4.1.1.71
   2-Oxoglutarate + H+ + Isochorismate → 2-Succinyl-6-hydroxy-2,4-cyclohexadiene-1-carboxylate + CO2 + Pyruvate  (cytosol)
   Genes: WP_019669523.1
Subsystem: Ubiquinone and other terpenoid-quinone biosynthesis

1. Phosphoacetylglucosamine mutase, EC 5.4.2.3
   N-Acetyl-D-glucosamine 6-phosphate ⇌ N-Acetyl-D-glucosamine 1-phosphate  (cytosol)
Subsystem: Aminosugars metabolism

1. Acetyl-CoA synthase (propionate), EC 6.2.1.17
   ATP + CoA + Propionate (n-C3:0) → AMP + Propanoyl-CoA + Diphosphate  (cytosol)
   Genes: WP_019670565.1
2. Propionyl-CoA carboxylase, EC 6.4.1.3
   ATP + Bicarbonate + Propanoyl-CoA → ADP + H+ + (S)-Methylmalonyl-CoA + Phosphate  (cytosol)
   Genes: WP_019668566.1 or (WP_019668564.1 and WP_019668566.1) or (WP_019668564.1 and WP_019669535.1)
Subsystem: Propanoate metabolism

1. Adenylate kinase (d form)
   DAMP + DATP ⇌ 2 DADP  (cytosol)
   Genes: WP_019668181.1
2. Sulfate adenylyltransferase, EC 2.7.7.4
   ATP + H+ + Sulfate → Adenosine 5'-phosphosulfate + Diphosphate  (cytosol)
   Genes: WP_019671471.1 and WP_019671472.1
Subsystem: Nucleotides

1. Phosphoribosylaminoimidazole carboxylase, EC 4.1.1.21
   5-amino-1-(5-phospho-D-ribosyl)imidazole + CO2 ⇌ 5-amino-1-(5-phospho-D-ribosyl)imidazole-4-carboxylate + H+  (cytosol)
   Genes: WP_019668179.1 and WP_019668180.1
Subsystem: IMP Biosynthesis

1. Alcohol dehydrogenase  glycerol  NADP, EC 1.1.1.72
   D-Glyceraldehyde + H+ + NADPH → Glycerol + NADP+  (cytosol)
   Genes: WP_019668247.1 or WP_019669330.1
Subsystem: Glycerolipid metabolism

1. Peroxidase (multiple substrates), EC 1.11.1.7
   Hydrogen peroxide + Methanol → Formaldehyde + 2 H2O  (cytosol)
   Genes: WP_019668423.1
2. Aldehyde dehydrogenase  formaldehyde  NAD, EC 1.2.1.46
   Formaldehyde + H2O + NAD+ → Formate + 2 H+ + NADH  (cytosol)
   Genes: WP_019668868.1 or WP_019669724.1
Subsystem: Redox Metabolism

1. S-adenosylmethione:2-demthylmenaquinone methyltransferase (menaquinone 8)
   2-Demethylmenaquinone 8 + S-Adenosyl-L-methionine + H+ → S-Adenosyl-L-homocysteine + Menaquinol 8  (cytosol)
   Genes: WP_019671573.1
Subsystem: Ubiquinone Biosynthesis

1. Amylose hydrolysis by alpha-1,4-amylase
   199 H2O + Amylose (n=300 repeat units, alpha-1,4-glc) → 100 D-Glucose + 100 Maltose  (extracellular space)
   Genes: WP_019669010.1
Subsystem: Starch metabolism

1. Anthranilate synthase 2, EC 4.1.3.27
   Chorismate + Ammonium → Anthranilate + H+ + H2O + Pyruvate  (cytosol)
   Genes: WP_019671379.1 and WP_019671380.1
Subsystem: Phenylalanine, tyrosine and tryptophan biosynthesis

1. R R  butanediol dehydrogenase, EC 1.1.1.4
   NAD+ + R R 2 3 Butanediol ⇌ H+ + NADH + R Acetoin  (cytosol)
   Genes: WP_019668617.1 or WP_019669763.1
2. HCO3 equilibration reaction, EC 4.2.1.1
   CO2 + H2O ⇌ H+ + Bicarbonate  (cytosol)
   Genes: WP_019669238.1 or WP_019669239.1 (can also be spontaneous)
Subsystem: Butanoate metabolism

1. Choline sulfate ABC transporter
   ATP [cytosol] + H2O [cytosol] + Choline sulfate [periplasm] → ADP [cytosol] + H+ [cytosol] + Phosphate [cytosol] + Choline sulfate [cytosol]
Subsystem: Transport, ABC system

1. CHOLINE-SULFATASE-RXN, EC 3.1.6.6
   H2O + Choline sulfate → Choline + H+ + Sulfate  (cytosol)
   Genes: WP_019671416.1
Subsystem: Alternate Carbon and Nitrogen source, Amines and Polyamines Metabolism

1. Cyanophycinase
   2 H2O + Cyanophycin (multi-Larginyl-poli [L--aspartic acid]) polimer (n+2) → L-Arginine + L-Aspartate + Cyanophycin (multi-Larginyl-poli [L--aspartic acid]) polimer (n)  (cytosol)
   Genes: WP_019671034.1
2. Cyanophycin sinthetase
   L-Arginine + L-Aspartate + 2 ATP + Cyanophycin (multi-Larginyl-poli [L--aspartic acid]) polimer (n) → 2 ADP + 2 H+ + 2 Phosphate + Cyanophycin (multi-Larginyl-poli [L--aspartic acid]) polimer (n+2)  (cytosol)
   Genes: WP_026348617.1
Subsystem: cyanophycin metabolism

1. Menauinol oxidase  72 protons
   4 H+ [cytosol] + 0.5 O2 [cytosol] + Menaquinol 7 [cytosol] → H2O [cytosol] + 4 H+ [extracellular space] + Menaquinone 7 [cytosol]
Subsystem: Membrane bioenergetics

1. Deoxyadenosine kinase, EC 2.7.1.76
   ATP + Deoxyadenosine → ADP + DAMP + H+  (cytosol)
   Genes: WP_019671096.1
2. Deoxyguanosine kinase, EC 2.7.1.113, 2.7.1.145, 2.7.1.74
   ATP + Deoxyguanosine → ADP + DGMP + H+  (cytosol)
   Genes: WP_019671132.1
Subsystem: Purine metabolism

1. D amino acid oxidase, EC 1.4.3.3
   D-Alanine + H2O + O2 → Hydrogen peroxide + Ammonium + Pyruvate  (cytosol)
   Genes: WP_019668888.1
2. G glutamyltransferase, EC 2.3.2.2
   L-Alanine + Reduced glutathione → Cys-Gly + 5 L Glutamyl L alanine  (cytosol)
   Genes: WP_019669666.1
Subsystem: Other Amino Acid Metabolism

1. Dihydrodipicolinate reductase (NADH) reversible, EC 1.3.1.26
   2,3-Dihydrodipicolinate + H+ + NADH ⇌ NAD+ + 2,3,4,5-Tetrahydrodipicolinate  (cytosol)
   Genes: WP_019668556.1
Subsystem: Lysine biosynthesis

1. DHORD3, EC 1.3.3.1
   (S)-Dihydroorotate + Menaquinone 6 ⇌ Orotate + Menaquinol 6  (cytosol)
Subsystem: UTP/CTP de novo Synthesis

1. Dehydroshikimate dehydratase, EC 4.2.1.118
   3-Dehydroshikimate → H2O + 3,4-Dihydroxybenzoate  (cytosol)
   Genes: WP_019669346.1
Subsystem: Aromatic Compounds Degradation, B Ketoadipate pathway

1. FAS200
   3 H+ + Malonyl-CoA + 2 NADPH + Octadecanoate (n-C18:0) → CO2 + CoA + H2O + 2 NADP+ + Arachidic acid  (cytosol)
Subsystem: Fatty Acid Metabolism

1. Quinon:iron(III) oxidoreductase
   2 Fe3+ [extracellular space] + Ubiquinol [cytosol] → 2 Fe2+ [extracellular space] + 2 H+ [extracellular space] + Ubiquinone [cytosol]
Subsystem: Energy Metabolism

1. FRDO, EC 1.18.1.2
   NADP+ + Reduced ferredoxin ⇌ H+ + NADPH + Oxidized ferredoxin  (cytosol)
   Genes: WP_019669057.1 and WP_026348407.1
2. LDH D1
   D-Lactate + Menaquinone 6 → Pyruvate + Menaquinol 6  (cytosol)
   Genes: WP_019669674.1
Subsystem: Respiratory chain

1. GADktpp, EC 1.1.99.3
   FAD [cytosol] + D-Gluconate [periplasm] ⇌ FADH2 [cytosol] + 2-Dehydro-D-gluconate [periplasm]
   Genes: WP_019668620.1 and WP_019669371.1
Subsystem: Glycolysis

1. D-galactarte transport via proton symport, reversible
   D-Galactarate [extracellular space] + H+ [extracellular space] ⇌ D-Galactarate [cytosol] + H+ [cytosol]
Subsystem: Putative Transporters

1. Glycogen hydrolysis by samylases
   1124 H2O + Glycogen (n=1500 repeat units) (glc alpha 1,4/6 glc) → 750 D-Glucose + 375 Maltose  (extracellular space)
   Genes: WP_019669010.1
Subsystem: Glycogen Metabolism

1. Glycine oxidase, EC 1.4.3.19, 1.4.3.3
   Glycine + H2O + O2 → Glyoxylate + Hydrogen peroxide + Ammonium  (cytosol)
   Genes: WP_019668888.1
Subsystem: Glyoxylate and dicarboxylate metabolism

1. Glyoxalase I; Ni-dependent, EC 4.4.1.5
   (R)-S-Lactoylglutathione ⇌ Reduced glutathione + Methylglyoxal  (cytosol)
2. Phosphoribulokinase, EC 2.7.1.19
   ATP + D-Ribulose 5-phosphate → ADP + H+ + D-Ribulose 1,5-bisphosphate  (cytosol)
   Genes: WP_019670906.1
Subsystem: Calvin cycle/Pentose phosphate pathway

1. Hydroxymethylglutaryl-CoA lyase, EC 4.1.3.4
   Hydroxymethylglutaryl CoA → Acetoacetate + Acetyl-CoA  (cytosol)
   Genes: WP_019668485.1
Subsystem: Terpenoid backbone biosynthesis

1. Isocitrate dehydrogenase (NAD), EC 1.1.1.41
   Isocitrate + NAD+ ⇌ 2-Oxoglutarate + CO2 + NADH  (cytosol)
Subsystem: Citrate cycle (TCA cycle)

1. B-ketoacyl synthetase (palmitate, n-C16:0), EC 2.3.1.85
   Acetyl-CoA + 20 H+ + 7 Malonyl-CoA + 14 NADPH → 7 CO2 + 8 CoA + 6 H2O + Hexadecanoate (n-C16:0) + 14 NADP+  (cytosol)
   Genes: WP_019668172.1 and WP_019669249.1
Subsystem: Fatty acid elongation

1. Laminaribiase
   H2O + Laminaribiose → 2 D-Glucose  (cytosol)
   Genes: WP_019668850.1 or WP_019670437.1
2. Laminarinase (extracellular)
   14 H2O + Laminarin (n=30 repeat units, beta -1,3 glc) → 15 Laminaribiose  (extracellular space)
   Genes: WP_019669652.1
Subsystem: Laminarine Metabolism

1. Ammomnium proton dissociation
   H+ + Ammonia ⇌ Ammonium  (cytosol)
   Genes: none (spontaneous)
Subsystem: Other

1. Nucleoside-triphosphatase (ATP), EC 3.6.4.9
   ATP + H2O → ADP + H+ + Phosphate  (cytosol)
   Genes: WP_019671073.1 or WP_019671353.1 or WP_026348451.1
2. ATP maintenance requirement, EC 3.6.1.15, 3.6.1.3, 3.6.1.5
   ATP + H2O → ADP + H+ + Phosphate  (cytosol)
   Genes: none (spontaneous)
Subsystem: Biomass and maintenance functions

1. 5-Oxoproline amidohydrolase (ATP-hydrolysing) (ir), EC 3.5.2.9
   ATP + 2 H2O + 5-Oxoproline → ADP + L-Glutamate + H+ + Phosphate  (cytosol)
Subsystem: Glutathione metabolism

1. Pyruvate dehydrogenase (lipoamide), EC 1.2.4.1
   H+ + Pyruvate + Lipoamide → CO2 + S-Acetyldihydrolipoamide  (cytosol)
   Genes: WP_019670092.1 or WP_019670563.1
2. Pyruvate dehydrogenase (dihydrolipoamide) reversible, EC 2.3.1.12
   CoA + S-Acetyldihydrolipoamide ⇌ Acetyl-CoA + Dihydrolipoamide  (cytosol)
Subsystem: Gluconeogenesis

1. Polyphosphate kinase
   ATP + Diphosphate → ADP + Inorganic triphosphate  (cytosol)
   Genes: WP_019668466.1 or WP_019670066.1
2. Polyphosphate kinase
   ATP + Phosphate → ADP + Diphosphate  (cytosol)
   Genes: WP_019668466.1 or WP_019670066.1
Subsystem: Respiration

1. Pyridoxine oxidase, EC 1.4.3.5
   O2 + Pyridoxine → Hydrogen peroxide + Pyridoxal  (cytosol)
   Genes: WP_019670037.1 or WP_019670068.1
Subsystem: Vitamin B6 metabolism

1. Pyridoxal oxidase, EC 1.4.3.5
   2 Hydrogen peroxide + Pyridoxamine → 2 H2O + Ammonium + 0.5 O2 + Pyridoxal  (cytosol)
   Genes: WP_019670068.1
Subsystem: Pyridoxine Metabolism

1. Ribulose-bisphosphate carboxylase, EC 4.1.1.39
   O2 + D-Ribulose 1,5-bisphosphate → 2-Phosphoglycolate + 3-Phospho-D-glycerate + 2 H+  (cytosol)
Subsystem: Carbon fixation

1. D sorbitol dehydrogenase  D fructose producing, EC 1.1.1.15
   NAD+ + D-Sorbitol → D-Fructose + H+ + NADH  (cytosol)
   Genes: WP_019669758.1 or WP_019669763.1
Subsystem: Fructose and mannose metabolism

1. D sorbitol transport in via proton symport
   H+ [extracellular space] + D-Sorbitol [extracellular space] → H+ [cytosol] + D-Sorbitol [cytosol]
   Genes: WP_019668399.1
Subsystem: Secondary transporters

1. Serine-pyruvate aminotransferase, EC 2.6.1.51
   Pyruvate + L-Serine ⇌ L-Alanine + Hydroxypyruvate  (cytosol)
Subsystem: Alanine, aspartate and glutamate metabolism

1. Succinyl:benzoate CoA transferase
   4 H+ + Succinyl-CoA + Benzoate ⇌ Succinate + Benzoyl-CoA  (cytosol)
   Genes: WP_019670622.1
2. Succinyl:4-hydroxybenzoate CoA transferase
   4-Hydroxybenzoate + Succinyl-CoA ⇌ Succinate + 4 hydroxybenoyl CoA  (cytosol)
   Genes: WP_019670622.1
Subsystem: Aromatic Compound degradation

1. Succinate transport via ABC system
   ATP [cytosol] + H2O [cytosol] + Succinate [extracellular space] → ADP [cytosol] + H+ [cytosol] + Phosphate [cytosol] + Succinate [cytosol]
   Genes: WP_019670659.1
Subsystem: SUCC transport

1. Thiosulfate Reductase, EC 2.8.1.3
   2 Reduced glutathione + Thiosulfate ⇌ Oxidized glutathione + Hydrogen sulfide + Sulfite  (cytosol)
2. Sulfite reductase (NADPH2), EC 1.8.1.2
   5 H+ + 3 NADPH + Sulfite → 3 H2O + Hydrogen sulfide + 3 NADP+  (cytosol)
Subsystem: Sulfur metabolism

1. Ferredoxin-sulfite reductase, EC 1.8.7.1
   8 H+ + Sulfite + 6 Reduced ferredoxin → 3 H2O + Hydrogen sulfide + 6 Oxidized ferredoxin  (cytosol)
Subsystem: Sulfur Cysteine and methionine metabolism

1. Hydrogen peroxide reductase (thioredoxin), EC 1.11.1.16
   Hydrogen peroxide + Reduced thioredoxin → 2 H2O + Oxidized thioredoxin  (cytosol)
   Genes: (WP_019669570.1 and WP_019670352.1) or (WP_019669570.1 and WP_019670586.1) or (WP_019669570.1 and WP_019670695.1)
Subsystem: Cofactor and Prosthetic Group Metabolism

1. UDP-N-acetyl-D-glucosamine 2-epimerase (Hydrolysis), EC 5.1.3.7
   H2O + UDP-N-acetyl-D-glucosamine → N-Acetyl-D-mannosamine + H+ + UDP  (cytosol)
   Genes: WP_019671480.1
Subsystem: Aminosugar metabolism